UMP biosynthesis via salvage pathway in Mycoplasmopsis mucosicanis

Class: Pyrimidine metabolism. Proteins placed by automatic annotation (unreviewed entries).

Sub-pathway: UMP from uracil
Step 1 of 1: uracil phosphoribosyltransferase (EC 2.4.2.9). Genes: upp (E1I18_02550, A0A507SI96)
  UMP + diphosphate = 5-phospho-alpha-D-ribose 1-diphosphate + uracil [RHEA:13017]
